CTP biosynthesis via de novo pathway in Haloferax mediterranei ATCC 33500

Class: Pyrimidine metabolism. Proteins placed by automatic annotation (unreviewed entries).

Sub-pathway: UDP from UMP (UMPK route)
Step 1 of 1: UMP kinase (EC 2.7.4.22). Genes: pyrH (C439_11518, I3R5Y3)
  UMP + ATP = UDP + ADP [RHEA:24400]

Sub-pathway: CTP from UDP
Step 2 of 2: CTP synthase (glutamine hydrolyzing) (EC 6.3.4.2). Genes: pyrG (C439_14989, I3R7V9)
  UTP + L-glutamine + ATP + H2O = CTP + L-glutamate + ADP + phosphate + 2 H(+) [RHEA:26426]
  L-glutamine + H2O = L-glutamate + NH4(+) [RHEA:15889]
  UTP + NH4(+) + ATP = CTP + ADP + phosphate + 2 H(+) [RHEA:16597]
